Lipoprotein biosynthesis (signal peptide cleavage) in Streptomyces rubrolavendulae

Class: Protein modification. Proteins placed by automatic annotation (unreviewed entries).

Other members. Genes: lspA (A4G23_01263, A0A1D8FZ28)
